EMBL GEMs Inquilinus limosus: Exchange and demand reactions
Organism: Inquilinus limosus
259 reactions.

Boundary reactions, extracellular space, both ways: (R)-Propane-1,2-diol; D-Glucose; H2O; 2',3'-Cyclic AMP; 2',3'-Cyclic CMP; 2',3'-Cyclic GMP; 2',3'-Cyclic UMP; H+; D-Glycerate 2-phosphate; 3,4-Dihydroxybenzoate; L-Leucine; 3'-AMP; 3'-cmp; 3'-GMP; 3 Hydroxyphenylacetic acid; 3-Hydroxypropanoate; 3-Oxoadipate; L-alanine-D-glutamate-meso-2,6-diaminoheptanedioate; 3-Phospho-D-glycerate; 3'-UMP; 4-Hydroxybenzaldehyde; 4-Hydroxybenzoate; 4-Hydroxyphenylacetaldehyde; L-Alanine; 4-Hydroxy-L-threonine; Chloride; L-alanine-D-glutamate-meso-2,6-diaminoheptanedioate-D-alanine; 5-Methylthio-D-ribose; Dextrin; L-Arabinose; 4-Aminobutanoate; Acetaldehyde; Acetate; Choline; N-Acetylneuraminate; Cis-Aconitate; Phosphate; O-Acetyl-L-serine; R Acetoin; Adenosine; Inosine; Ammonium; Adenine; Agmatine; 2-Oxoglutarate; L-Malate; D-Alanyl-D-alanine; L-Asparagine; L-Cysteine; D-Alanine; L-Glutamine; Glycine; L-Serine; L-Threonine; L-Arginine; Cys-Gly; Maltose; Maltotriose; N-Acetyl-D-glucosamine(anhydrous)N-Acetylmuramic acid; D Arabinose; Fe3+; L-Lysine; Ornithine; L-Aspartate; L-Phenylalanine; Arsenite; Arsenate; Potassium; L-Proline; Beta-Alanine; Cellobiose; Methanol; Butanol; Butanesulfonate; Butanesulfonate; Butyrate (n-C4:0); Benzaldehyde; Benzoate; Calcium; Choline sulfate; N,N'-diacetylchitobiose; Citrate; Magnesium; Mn2+; Co2+; Zinc; Succinate; Formate; Oxalate; CO2; L-Carnitine; Cytosine; Crotonobetaine; Cu2+; Cu+; Cyanate; O2; D-Cysteine; L-Glutamate; Cytidine; Diacetyl; Deoxyadenosine; Decanoate (n-C10:0); Dodecanoate (n-C12:0); Dimethyl sulfide; Dimethyl sulfoxide; Deoxyribose; D-Serine; 1-deoxy-D-xylulose; D-Galacturonate; Hexadecanoate (n-C16:0); Hexadecenoate (n-C16:1); Octadecanoate (n-C18:0); Octadecenoate (n-C18:1); Tetradecanoate (n-C14:0); Ethanolamine; Ethanesulfonate; Ethanesulfonate; Ethanol; H2; Formaldehyde; Fe2+; Enterochelin; Formamide; D-Fructose; L-Fucose; Fumarate; Sn-Glycero-3-phosphocholine; Sn-Glycero-3-phosphoethanolamine; Glycerophosphoglycerol; Sn-Glycero-3-phospho-1-inositol; Glycerophosphoserine; D-Galactose; Beta D-Galactose; L-Galactonate; D-Galactonate; D Galactarate; D-Galactarate; Galactitol; GDP; Reduced glutathione; D-Gluconate; D-Glucarate; D-Glucuronate; Glycerol 3-phosphate; Glycine betaine; Glycerol 2-phosphate; (R)-Glycerate; Glycolate; Glycerol.

Boundary reactions, extracellular space, both ways: Guanosine; Hydrogen peroxide; GTP; Guanine; Hydrogen sulfide; 3-hydroxycinnamic acid; Hexanesulfonate; L-Histidine; L-Homoserine; 4-Hydroxyphenylacetate; 3-(3-hydroxy-phenyl)propionate; Hypoxanthine; Hexanoate (n-C6:0); Taurine; Isobutyrate; Isocitrate; L-Isoleucine; Indole; Myo-Inositol; Isethionic acid; Isethionate; KDO(2)-lipid IV(A); Alpha L Arabinan; Lactose; KDO(2)-lipid (A); L-Lactate; Laminaribiose; D-Malate; Maltoheptaose; Maltotetraose; D-Mannose; Two linked disacharide pentapeptide murein units (uncrosslinked, middle of chain); Two disacharide linked murein units, pentapeptide crosslinked tetrapeptide (A2pm->D-ala) (middle of chain); Three disacharide linked murein units (pentapeptide crosslinked tetrapeptide (A2pm->D-ala) tetrapeptide corsslinked tetrapeptide (A2pm->D-ala)) (middle of chain); Two disacharide linked murein units, tetrapeptide corsslinked tetrapeptide (A2pm->D-ala) (middle of chain); Three disacharide linked murein units (tetrapeptide crosslinked tetrapeptide (A2pm->D-ala) & tetrapeptide corsslinked tetrapeptide (A2pm->D-ala)) (middle of chain); Two linked disacharide pentapeptide and tetrapeptide murein units (uncrosslinked, middle of chain); Two linked disacharide tetrapeptide murein units (uncrosslinked, middle of chain); Two linked disacharide tetrapeptide and tripeptide murein units (uncrosslinked, middle of chain); Two linked disacharide pentapeptide and tripeptide murein units (uncrosslinked, middle of chain); Melibiose; L-Methionine; Molybdate; Methanesulfonate; Nitrous oxide; NMN; Nitrite; N Ribosylnicotinamide C11H15N2O5; Nitrate; Nitric oxide; Uridine; Oxaloacetate; Undecaprenyl diphosphate galactose-rhamnose-mannose-abequose-acetyl; Octanoate (n-C8:0); Orotate; Phenylacetaldehyde; Phenylacetic acid; Phthiocerol dimycocerosate A (Mtb); Propionate (n-C3:0); Phenylpropanoate; L-Prolinylglycine; Putrescine; Pyridoxamine; Pyridoxine; Pyruvate; Quinate; Sulfate; L-Tryptophan; L-Tyrosine; L-Valine; Raffinose; Ribitol; Spermidine; Urea; D-Ribose; Salmochelin-S4; D-Sorbitol; Shikimate; Sulfite; Sulfur; Sucrose; Sulfoacetate; Sulfoacetate; D-tartrate; L-tartrate; Tetrathionate; Thiamin; Thymidine; Trimethylamine; Trimethylamine N-oxide; Toluene; Trehalose; Thiosulfate; Tetradecenoate (n-C14:1); Tyramine; Xanthine; Xanthosine; Xylan (4 backbone units, 1 glcur side chain); D-Xylose; L-Xylulose.

Boundary reactions, cytosol, leaves the system: 2-Octaprenyl-6-hydroxyphenol; P-Cresol; 4-Hydroxy-benzyl alcohol; 5'-deoxyribose; Aminoacetaldehyde; Bis-molybdopterin guanine dinucleotide; Heme O; Lipoate (protein bound); Siroheme.